7,8-dihydroneopterin triphosphate biosynthesis in Fistulifera solaris

Class: Cofactor biosynthesis. Proteins placed by automatic annotation (unreviewed entries).

Other members. Genes: FisN_25Hh164 (A0A1Z5JVW9), FisN_25Lh164 (A0A1Z5KS68)
